One subsystem of 2850322.3 (emmamglass/ProbioticsAndWomensHealth), a genome-scale metabolic model of Diplocloster modestus: 25 reactions and 46 genes.
The model file names no subsystems; reactions are grouped by the subsystem or pathway that their identifiers have in BiGG, VMH, KEGG or MetaCyc, so a group may be only a fragment of its pathway.
Gene identifiers with a prefix, such as bpro:PMF13cell1_02068, appear to be sequence matches in KEGG and can belong to other species.

reaction | equation | compartment | EC | gene rule | PMID
Galactosylglycerol Galactohydrolase | Galactosylglycerol + H2O <=> Glycerol + Galactose | cytosol | 3.2.1.22 | bpro:PMF13cell1_02068 or cthd:CDO33_10450 or cohn:KCTCHS21_21640 or cpra:CPter91_4517 or fpla:A4U99_12085 or ppsc:EHS13_04815 or mas:Mahau_1075 or pyg:AWM70_07895 or paen:P40081_17765 or bpro:PMF13cell1_00611 | -
Manninotriose Galactohydrolase | Manninotriose + H2O <=> Galactose + Melibiose | cytosol | 3.2.1.22 | bpro:PMF13cell1_02068 or cthd:CDO33_10450 or cohn:KCTCHS21_21640 or cpra:CPter91_4517 or fpla:A4U99_12085 or ppsc:EHS13_04815 or mas:Mahau_1075 or pyg:AWM70_07895 or paen:P40081_17765 or bpro:PMF13cell1_00611 | -
Melibiitol Galactohydrolase | Melibiitol + H2O <=> Galactose + Sorbitol | cytosol | 3.2.1.22 | bpro:PMF13cell1_02068 or cthd:CDO33_10450 or cohn:KCTCHS21_21640 or cpra:CPter91_4517 or fpla:A4U99_12085 or ppsc:EHS13_04815 or mas:Mahau_1075 or pyg:AWM70_07895 or paen:P40081_17765 or bpro:PMF13cell1_00611 | -
Epimelibiose Galactohydrolase | Epimelibiose + H2O <=> D-Mannose + Galactose | cytosol | 3.2.1.22 | bpro:PMF13cell1_02068 or cthd:CDO33_10450 or cohn:KCTCHS21_21640 or cpra:CPter91_4517 or fpla:A4U99_12085 or ppsc:EHS13_04815 or mas:Mahau_1075 or pyg:AWM70_07895 or paen:P40081_17765 or bpro:PMF13cell1_00611 | -
3-O-Alpha-D-Galactosyl-1D-Myo-Inositol Galactohydrolase | Galactinol + H2O <=> Galactose + L-Inositol | cytosol | 3.2.1.22 | bpro:PMF13cell1_02068 or cthd:CDO33_10450 or cohn:KCTCHS21_21640 or cpra:CPter91_4517 or fpla:A4U99_12085 or ppsc:EHS13_04815 or mas:Mahau_1075 or pyg:AWM70_07895 or paen:P40081_17765 or bpro:PMF13cell1_00611 | -
ATP:D-galactose 1-phosphotransferase | ATP + Galactose <=> D-Galactose 1-phosphate + ADP + H+ | cytosol | 2.7.1.6 | rix:RO1_26510 | -
UDPglucose:alpha-D-galactose-1-phosphate uridylyltransferase | UDP-glucose + D-Galactose 1-phosphate <=> UDP-galactose + Glucose-1-phosphate | cytosol | 2.7.7.12 | byl:A4V09_04990 | -
UDP-D-galactopyranose furanomutase | UDP-galactose <=> UDP-D-galacto-1,4-furanose | cytosol | 5.4.99.9 | rto:RTO_22190 or mfla:GO485_01700 | -
4-epimerase | UDP-glucose <=> UDP-galactose | cytosol | 5.1.3.2 | acac:EYQ97_12950 or anr:Ana3638_22935 | -
Galactose Oxidase | H2O + O2 + Galactose => D-Galactonate + H2O2 + H+ | cytosol | 1.1.3.9 | pbh:AAW51_0804 | -
Melibiose Galactohydrolase | Melibiose + H2O <=> alpha-D-Galactose + ALPHA-D-GLUCOSE | cytosol | 3.2.1.22 | bpro:PMF13cell1_02068 or cthd:CDO33_10450 or cohn:KCTCHS21_21640 or cpra:CPter91_4517 or fpla:A4U99_12085 or ppsc:EHS13_04815 or mas:Mahau_1075 or pyg:AWM70_07895 or paen:P40081_17765 or bpro:PMF13cell1_00611 | -
R06070 | Melitose + H2O <=> Sucrose + alpha-D-Galactose | cytosol | 3.2.1.-, 3.2.1.22 | bpro:PMF13cell1_02068 or cthd:CDO33_10450 or cohn:KCTCHS21_21640 or cpra:CPter91_4517 or fpla:A4U99_12085 or ppsc:EHS13_04815 or mas:Mahau_1075 or pyg:AWM70_07895 or paen:P40081_17765 or bpro:PMF13cell1_00611 | -
Sucrose Alpha-Glucohydrolase | H2O + Sucrose <=> D-Fructose + ALPHA-D-GLUCOSE | cytosol | 3.2.1.10, 3.2.1.20, 3.2.1.26 | blab:EYS05_16300 or phm:PSMK_09430 or cpas:Clopa_3933 or bcac:CGC64_02485 or pri:PRIO_2595 or bpro:PMF13cell1_02494 or kpj:N559_3834 or saca:FFV09_16835 | -
Stachyose Fructohydrolase | H2O + Stachyose <=> D-Fructose + Manninotriose | cytosol | 3.2.1.26 | phm:PSMK_09430 or pri:PRIO_2595 or kpj:N559_3834 | -
Raffinose Fructohydrolase | H2O + Melitose <=> D-Fructose + Melibiose | cytosol | 3.2.1.26 | phm:PSMK_09430 or pri:PRIO_2595 or kpj:N559_3834 | -
Lactose galactohydrolase | H2O + beta-Lactose <=> beta D-Galactose + ALPHA-D-GLUCOSE | cytosol | 3.2.1.108 | alus:STSP2_02529 or plen:EIM92_03045 or fgi:OP10G_2357 or tsc:TSC_c19250 or vbh:CMV30_05015 or tth:TT_P0220 or lrs:PX52LOC_03356 or apv:Apar_0102 or pmw:B2K_29645 or ebu:CUC76_18775 or pms:KNP414_06207 | -
R03634 | Stachyose + H2O <=> Melitose + alpha-D-Galactose | cytosol | 3.2.1.22 | bpro:PMF13cell1_02068 or cthd:CDO33_10450 or cohn:KCTCHS21_21640 or cpra:CPter91_4517 or fpla:A4U99_12085 or ppsc:EHS13_04815 or mas:Mahau_1075 or pyg:AWM70_07895 or paen:P40081_17765 or bpro:PMF13cell1_00611 | -
Protein-N(pai)-phosphohistidine:sugar N(pai)-phosphotransferase | beta-Lactose + Protein N-pros-phosphohistidine <=> Lactose-6-phosphate + Protein histidine | cytosol | 2.7.1.69 | dpm:FNV33_06645 or eft:M395_00600 | -
ATP:D-tagatose 6-phosphotransferase | D-Tagatose + ATP <=> D-Tagatose 6-phosphate + ADP + H+ | cytosol | 2.7.1.101 | hor:Hore_22680 | -
CTP:D-Tagatose 6-phosphate 1-phosphotransferase | CTP + D-Tagatose 6-phosphate <=> CDP + D-Tagatose 1,6-biphosphate + H+ | cytosol | 2.7.1.11 | rix:RO1_25700 | -
ITP:D-Tagatose 6-phosphate 1-phosphotransferase | ITP + D-Tagatose 6-phosphate <=> IDP + H+ + D-Tagatose 1,6-biphosphate | cytosol | 2.7.1.11 | rix:RO1_25700 | -
UTP:D-Tagatose 6-phosphate 1-phosphotransferase | UTP + D-Tagatose 6-phosphate <=> UDP + H+ + D-Tagatose 1,6-biphosphate | cytosol | 2.7.1.11 | rix:RO1_25700 | -
ATP:D-tagatose-6-phosphate 1-phosphotransferase | ATP + D-Tagatose 6-phosphate <=> ADP + H+ + D-Tagatose 1,6-biphosphate | cytosol | 2.7.1.11, 2.7.1.144, 2.7.1.56 | rix:RO1_25700 or rim:ROI_40970 or phx:KGNDJEFE_00474 or bprs:CK3_24450 | -
D-Tagatose 1,6-Bisphosphate D-Glyceraldehyde-3-Phosphate-Lyase (Glycerone-Phosphate-Forming) | D-Tagatose 1,6-biphosphate <=> Glycerone-phosphate + Glyceraldehyde3-phosphate | cytosol | 4.1.2.40 | fpr:FP2_30930 or cdf:CD630_30740 | -
ATP:2-dehydro-3-deoxy-galactonokinase | 2-Dehydro-3-deoxy-D-galactonate + ATP <=> ADP + H+ + 2-Dehydro-3-deoxy-D-galactonate 6-phosphate | cytosol | 2.7.1.178, 2.7.1.58 | capr:EQM14_04700 | -

Subsystem: Galactose metabolism